Target: Actl6a
Organism: Rattus norvegicus (translated from human by orthology)
Evidence: text mining, prediction, high-throughput screens or automatic expansion of pathway diagrams; not curated as such by hand
Identifier: Q4KM87

Text-mined or predicted regulation:
- Fos (Protein c-Fos) regulates transcription of Actl6a [ENCODE-proximal, PAZAR, DoRothEA confidence D; PMID 20139302]
- Kat5 induces transcription of Actl6a [ExTRI; PMID 14695187]
- Myc (Myc proto-oncogene protein) induces transcription of Actl6a [ExTRI; PMID 11839798]
- Tp53 (Cellular tumor antigen p53) induces transcription of Actl6a [ExTRI; PMID 17878219]
- Transcription factors without a cited paper, each regulates transcription of Actl6a: A0A8I5ZMQ8 [ARACNe-GTEx, PAZAR, DoRothEA confidence D]; A0A8I5ZPH2, Irf3 [ReMap, DoRothEA confidence D]; E2f4 [HOCOMOCO, JASPAR, PAZAR, DoRothEA confidence C]; Egr1, Ets1, Foxp1, Gata3, Mitf, Prdm14, Spi1, Tfap2c [PAZAR, DoRothEA confidence D]; Sp1 [ENCODE-proximal]